Fatty acid biosynthesis in Nocardioides exalbidus

Class: Lipid metabolism. Proteins placed by automatic annotation (unreviewed entries).

Member: beta-ketoacyl-[acyl-carrier-protein] synthase III (EC 2.3.1.180). Genes: fabH (SAMN04489844_3160, A0A1H4W200)
  malonyl-[ACP] + acetyl-CoA + H(+) = 3-oxobutanoyl-[ACP] + CO2 + CoA [RHEA:12080]
Member: 3-oxoacyl-[acyl-carrier-protein] reductase (EC 1.1.1.100). Genes: SAMN04489844_3938 (A0A1H4YUH1)
  a (3R)-hydroxyacyl-[ACP] + NADP(+) = a 3-oxoacyl-[ACP] + NADPH + H(+) [RHEA:17397]
Member: beta-ketoacyl-[acyl-carrier-protein] synthase I (EC 2.3.1.41); beta-ketoacyl-[acyl-carrier-protein] synthase II (EC 2.3.1.179). Genes: SAMN04489844_3158 (A0A1H4W359)
  a fatty acyl-[ACP] + malonyl-[ACP] + H(+) = a 3-oxoacyl-[ACP] + holo-[ACP] + CO2 [RHEA:22836]
  (9Z)-hexadecenoyl-[ACP] + malonyl-[ACP] + H(+) = 3-oxo-(11Z)-octadecenoyl-[ACP] + holo-[ACP] + CO2 [RHEA:55040]
Other members. Genes: SAMN04489844_2677 (A0A1H4U648), acpP (SAMN04489844_3159, A0A1H4W1G7)
